Protein homeostasis > ubiquitin-proteasome system > ubiquitin-fold protein conjugation > SUMO conjugation (sumoylation) > SUMO E3 ligase activities > E3 ligase (HPY2/NSE2)
Durio zibethinus, MapMan bin assignment (PLAZA 5.0)

Identifier: 19.2.2.2.4.2
Parent bin: Protein homeostasis > ubiquitin-proteasome system > ubiquitin-fold protein conjugation > SUMO conjugation (sumoylation) > SUMO E3 ligase activities

Genes assigned to this bin (1):
- Duzib213G1006
